Nucleotides and nucleic acids in Ideonella sakaiensis 201 F6
Subsystem of EMBL GEMs Ideonella sakaiensis 201 F6, a genome-scale metabolic model of Ideonella sakaiensis 201 F6. It holds 5 reactions and 2 genes.
The model file names no subsystems; reactions are grouped by the subsystem or pathway that their identifiers have in BiGG, VMH, KEGG or MetaCyc, so a group may be only a fragment of its pathway.

1. 3  nucleotidase  3  AMP, EC 3.1.3.6
   H2O + 3'-AMP => Adenosine + Phosphate  (cytosol)
   Genes: WP_054020585.1

2. 3  nucleotidase  3  UMP, EC 3.1.3.6
   H2O + 3'-UMP => Phosphate + Uridine  (cytosol)
   Genes: WP_054020585.1

3. 3  nucleotidase  3  cMP, EC 3.1.3.6
   H2O + 3'-cmp => Cytidine + Phosphate  (cytosol)
   Genes: WP_054020585.1

4. 3  nucleotidase  guanosine 3  phosphate, EC 3.1.3.6
   H2O + 3'-GMP => Guanosine + Phosphate  (cytosol)
   Genes: WP_054020585.1

5. Uricase, EC 1.7.3.3
   2 H2O + O2 + Urate => Allantoin + CO2 + Hydrogen peroxide  (cytosol)
   Genes: WP_054022802.1